D-tagatose 6-phosphate degradation in Vagococcus xieshaowenii

Class: Carbohydrate metabolism. Proteins placed by automatic annotation (unreviewed entries).

Sub-pathway: D-glyceraldehyde 3-phosphate and glycerone phosphate from D-tagatose 6-phosphate
Step 1 of 2: tagatose-6-phosphate kinase (EC 2.7.1.144). Genes: pfkB (E4Z98_08775, A0A4Z0D0M6)
  D-tagatofuranose 6-phosphate + ATP = D-tagatofuranose 1,6-bisphosphate + ADP + H(+) [RHEA:12420]
